Inositol phosphate metabolism - Staphylococcus delphini
KEGG pathway sdp00562
Organism: Staphylococcus delphini (Prokaryotes > Bacteria > Bacilli > Staphylococcus)
The steps and any description are KEGG's general ones. This genome's genes are matched to them by orthology.
Class: Metabolism > Carbohydrate metabolism

Reactions
- 1D-myo-Inositol 3-phosphate => myo-Inositol. 1D-myo-Inositol 3-phosphate + H2O <=> myo-Inositol + Orthophosphate (R01187, EC 3.1.3.25). Catalysed by myo-inositol-1(or 4)-monophosphatase: suhB_1 (NCTC12225_00582), suhB_2 (NCTC12225_01925).
- 1-Phosphatidyl-D-myo-inositol => Inositol 1-phosphate. 1-Phosphatidyl-D-myo-inositol + H2O <=> Inositol 1-phosphate + 1,2-Diacyl-sn-glycerol (R03332, EC 3.1.4.3). Catalysed by phospholipase C: hlb (NCTC12225_02433).
- Inositol 1-phosphate => myo-Inositol. Inositol 1-phosphate + H2O <=> myo-Inositol + Orthophosphate (R01185, EC 3.1.3.25). Catalysed by myo-inositol-1(or 4)-monophosphatase: suhB_1, suhB_2.
- myo-Inositol <=> 2,4,6/3,5-Pentahydroxycyclohexanone. myo-Inositol + NAD+ <=> 2,4,6/3,5-Pentahydroxycyclohexanone + NADH + H+ (R01183, EC 1.1.1.18). Catalysed by myo-inositol 2-dehydrogenase / D-chiro-inositol 1-dehydrogenase: idhA_1 (NCTC12225_00254), idhA_2 (NCTC12225_00257).
- 2,4,6/3,5-Pentahydroxycyclohexanone <=> 3D-3,5/4-Trihydroxycyclohexane-1,2-dione. 2,4,6/3,5-Pentahydroxycyclohexanone <=> 3D-3,5/4-Trihydroxycyclohexane-1,2-dione + H2O (R02782, EC 4.2.1.44). Catalysed by inosose dehydratase: iolE (NCTC12225_00255).
- 3D-3,5/4-Trihydroxycyclohexane-1,2-dione => 5-Deoxy-D-glucuronate. 3D-3,5/4-Trihydroxycyclohexane-1,2-dione + H2O <=> 5-Deoxy-D-glucuronate (R08603, EC 3.7.1.22). Catalysed by 3D-(3,5/4)-trihydroxycyclohexane-1,2-dione acylhydrolase (decyclizing): ilvB_1 (NCTC12225_00253).
- 5-Deoxy-D-glucuronate <=> 2-Deoxy-5-keto-D-gluconic acid (R08503, EC 5.3.1.30). Catalysed by 5-deoxy-glucuronate isomerase: iolB (NCTC12225_00251).
- 2-Deoxy-5-keto-D-gluconic acid => 2-Deoxy-5-keto-D-gluconic acid 6-phosphate. 2-Deoxy-5-keto-D-gluconic acid + ATP <=> 2-Deoxy-5-keto-D-gluconic acid 6-phosphate + ADP (R05661, EC 2.7.1.92). Catalysed by 5-dehydro-2-deoxygluconokinase: iolC_1 (NCTC12225_00252).
- 2-Deoxy-5-keto-D-gluconic acid 6-phosphate => Glycerone phosphate + 3-Oxopropanoate. 2-Deoxy-5-keto-D-gluconic acid 6-phosphate <=> 3-Oxopropanoate + Glycerone phosphate (R05378, EC 4.1.2.29). Catalysed by 6-phospho-5-dehydro-2-deoxy-D-gluconate aldolase: iolJ (NCTC12225_00258).
- 3-Oxopropanoate => Acetyl-CoA. 3-Oxopropanoate + CoA + NAD+ <=> Acetyl-CoA + CO2 + NADH + H+ (R00705, EC 1.2.1.18, 1.2.1.27). Catalysed by malonate-semialdehyde dehydrogenase (acetylating) / methylmalonate-semialdehyde dehydrogenase: iolA (NCTC12225_00250).
- 3-Oxopropanoate => Acetyl-CoA. 3-Oxopropanoate + CoA + NADP+ <=> Acetyl-CoA + CO2 + NADPH + H+ (R00706, EC 1.2.1.18). Catalysed by malonate-semialdehyde dehydrogenase (acetylating) / methylmalonate-semialdehyde dehydrogenase: iolA.
- Glycerone phosphate => D-Glyceraldehyde 3-phosphate. D-Glyceraldehyde 3-phosphate <=> Glycerone phosphate (R01015, EC 5.3.1.1). Catalysed by triosephosphate isomerase (TIM): tpiA (NCTC12225_02187).
- myo-Inositol 4-phosphate => myo-Inositol. myo-Inositol 4-phosphate + H2O <=> myo-Inositol + Orthophosphate (R01186, EC 3.1.3.25). Catalysed by myo-inositol-1(or 4)-monophosphatase: suhB_1, suhB_2.
- 1D-chiro-Inositol <=> 1-Keto-D-chiro-inositol. 1D-chiro-Inositol + NAD+ <=> 1-Keto-D-chiro-inositol + NADH + H+ (R09951, EC 1.1.1.369). Catalysed by myo-inositol 2-dehydrogenase / D-chiro-inositol 1-dehydrogenase: idhA_1, idhA_2.
